Organism: Mytilinidion resinicola. Proteins placed by automatic annotation (unreviewed entries).

Sub-pathway: (S)-3-hydroxy-3-methylglutaryl-CoA from 3-isovaleryl-CoA
Step 2 of 3: methylcrotonoyl-CoA carboxylase (EC 6.4.1.4). Genes: BDZ99DRAFT_399859 (A0A6A6Y579)
  3-methylbut-2-enoyl-CoA + hydrogencarbonate + ATP = 3-methyl-(2E)-glutaconyl-CoA + ADP + phosphate + H(+) [RHEA:13589]

Not placed at a step:
Member: propionyl-CoA carboxylase (EC 6.4.1.3). Genes: BDZ99DRAFT_207359 (A0A6A6Y0G5)
  butanoyl-CoA + hydrogencarbonate + ATP = (2S)-ethylmalonyl-CoA + ADP + phosphate + H(+) [RHEA:59520]
  propanoyl-CoA + hydrogencarbonate + ATP = (S)-methylmalonyl-CoA + ADP + phosphate + H(+) [RHEA:23720]

Pathway: L-leucine degradation (amino-acid degradation) in Mytilinidion resinicola.
